Organism: Estrella lausannensis. Proteins placed by automatic annotation (unreviewed entries).

Sub-pathway: protein N(6)-(lipoyl)lysine from octanoyl-[acyl-carrier-protein]
Step 2 of 2: lipoyl synthase (EC 2.8.1.8). Genes: lipA (ELAC_0016, A0A0H5E2G6)
  [[Fe-S] cluster scaffold protein carrying a second [4Fe-4S](2+) cluster] + N(6)-octanoyl-L-lysyl-[protein] + 2 oxidized [2Fe-2S]-[ferredoxin] + 2 S-adenosyl-L-methionine + 4 H(+) = [[Fe-S] cluster scaffold protein] + N(6)-[(R)-dihydrolipoyl]-L-lysyl-[protein] + 4 Fe(3+) + 2 hydrogen sulfide + 2 5'-deoxyadenosine + 2 L-methionine + 2 reduced [2Fe-2S]-[ferredoxin] [RHEA:16585]

Pathway: protein lipoylation via endogenous pathway (protein modification) in Estrella lausannensis.
